# Fructose and mannose metabolism - Cytobacillus kochii
KEGG pathway bko00051
Organism: Cytobacillus kochii (Prokaryotes > Bacteria > Bacilli > Cytobacillus)
The steps and any description are KEGG's general ones. This genome's genes are matched to them by orthology.
Class: Metabolism > Carbohydrate metabolism

Reactions
  D-Fructose => D-Fructose 6-phosphate. ATP + D-Fructose <=> ADP + D-Fructose 6-phosphate (R00760, EC 2.7.1.4). Catalysed by fructokinase: CKF48_05270.
  D-Fructose 6-phosphate => D-Fructose 1,6-bisphosphate. ATP + D-Fructose 6-phosphate <=> ADP + D-Fructose 1,6-bisphosphate (R00756, EC 2.7.1.11). Catalysed by 6-phosphofructokinase 1: pfkA (CKF48_16455).
  D-Fructose 1,6-bisphosphate => D-Fructose 6-phosphate. D-Fructose 1,6-bisphosphate + H2O <=> D-Fructose 6-phosphate + Orthophosphate (R00762, EC 3.1.3.11). Catalysed by fructose-1,6-bisphosphatase II: glpX (CKF48_12155).
  D-Fructose 1,6-bisphosphate <=> D-Glyceraldehyde 3-phosphate. D-Fructose 1,6-bisphosphate <=> Glycerone phosphate + D-Glyceraldehyde 3-phosphate (R01068, EC 4.1.2.13). Catalysed by fructose-bisphosphate aldolase, class II: fba (CKF48_12145).
  D-Glyceraldehyde 3-phosphate <=> Glycerone phosphate (R01015, EC 5.3.1.1). Catalysed by triosephosphate isomerase (TIM): CKF48_13990.
  D-Fructose 1-phosphate <=> Glycerone phosphate + D-Glyceraldehyde (R02568, EC 4.1.2.13). Catalysed by fructose-bisphosphate aldolase, class II: fba.
  D-Fructose => D-Fructose 1-phosphate. Protein N(pi)-phospho-L-histidine + D-Fructose <=> Protein histidine + D-Fructose 1-phosphate (R03232, EC 2.7.1.202). Catalysed by fructose PTS system EIIBC or EIIC component: CKF48_20130.
  D-Sorbitol <=> D-Fructose. D-Sorbitol + NAD+ <=> D-Fructose + NADH + H+ (R00875, EC 1.1.1.14). Catalysed by L-iditol 2-dehydrogenase: CKF48_05730.
  D-Allose 6-phosphate <=> D-Allulose 6-phosphate (R09030, EC 5.3.1.6). Catalysed by ribose 5-phosphate isomerase B: rpiB (CKF48_12230).
